Carbohydrate Esterase family CE12
=================================

CAZy family.
Activities in Family: Carboxylic ester hydrolase (EC 3.1.1.-); Acetylalginate esterase (EC 3.1.1.-); Pectin acetylesterase (EC 3.1.1.-); Acetylesterase (EC 3.1.1.6); Acetylxylan esterase (EC 3.1.1.72); Rhamnogalacturonan acetylesterase (EC 3.1.1.86);
3D Structure Status: ( α / β / α)-sandwich

Characterized enzymes:
rhamnogalacturonan acetylesterase 12A (Cthe_3141) (Rgae12A), EC 3.1.1.- - Acetivibrio thermocellus ATCC 27405; GenBank ABN54336.1; UniProt A3DK57
3O-acetyl-homogalacturonan-specific [pectin] acetylesterase (BliPAE;BLi04100;BL00567), EC 3.1.1.- - Bacillus licheniformis DSM 13 = ATCC 14580; GenBank AAU42913.1; UniProt Q62NX1, Q65DF1
cephalosporin C deacetylase, EC 3.1.1.- - Bacillus sp. KCCM10143; GenBank AAF25818.1; UniProt Q9L936
acetyl xylan esterase (YesT; BsYesT; BSU07020), EC 3.1.1.72 - Bacillus subtilis subsp. subtilis str. 168; GenBank CAB12521.1; UniProt A0A6M3Z8C9, O31523
pectin acetylesterase (YesY; BsPAE; BSU07070), EC 3.1.1.- - Bacillus subtilis subsp. subtilis str. 168; GenBank CAB12526.1; UniProt A0A6M3Z8U9, O31528
pectin acetylesterase (PaeY;Dda3937_03373), EC 3.1.1.- - Dickeya dadantii 3937; GenBank CAA70971.1; UniProt E0SAZ4, O32563
acetylesterase (Rgae; BhRGAE; BH1115), EC 3.1.1.72 - Halalkalibacterium halodurans C-125; GenBank BAB04834.1; UniProt Q9KDU6
pectin acetylesterase (PsCE12; EU509_03160), EC 3.1.1.- - Pseudoalteromonas fuliginea PS47; GenBank AYK02495.1; UniProt A0A3G1VBM0, A0A833AK96
acetylalginate esterase (AlgE; AcAlgE), EC 3.1.1.- - Sphingomonas sp. MJ-3; GenBank AFS60099.1; UniProt K9M8Q8
rhamnogalacturonan acetylesterase (Rha1; RGAE), EC 3.1.1.86 - Aspergillus aculeatus KSM 510; GenBank CAA61858.1; UniProt Q00017; PDB 1DEO, 1DEX, 1K7C, 1PP4, 3C1U
acetylesterase (AN2528.2), EC 3.1.1.6 - Aspergillus nidulans FGSC A4; GenBank EAA64633.1; UniProt G5EAW5, Q5BAA2
pectin acetyl esterase (Rae1; RAE1), EC 3.1.1.- - Talaromyces purpureogenus ATCC MYA-38; GenBank AKH40278.1; UniProt A0A0F7KMG7